Organism: Endobacter medicaginis. Proteins placed by automatic annotation (unreviewed entries).

Sub-pathway: sn-glycerol 3-phosphate from glycerol
Step 1 of 1: glycerol kinase (EC 2.7.1.30). Genes: glpK (FHR90_002021, A0A839UZZ5)
  glycerol + ATP = sn-glycerol 3-phosphate + ADP + H(+) [RHEA:21644]

Pathway: glycerol degradation via glycerol kinase pathway (polyol metabolism) in Endobacter medicaginis.
